Starch and sucrose metabolism - Lelliottia amnigena
KEGG pathway laz00500
Organism: Lelliottia amnigena (Prokaryotes > Bacteria > Enterobacteria > Lelliottia)
The steps and any description are KEGG's general ones. This genome's genes are matched to them by orthology.
Class: Metabolism > Carbohydrate metabolism

[Glycogen biosynthesis, glucose-1P => glycogen/starch (module M00854, complete in this genome)]
Step 1: D-Glucose 1-phosphate => UDP-glucose. UTP + D-Glucose 1-phosphate <=> Diphosphate + UDP-glucose (R00289, EC 2.7.7.9). Catalysed by UTP--glucose-1-phosphate uridylyltransferase: A8A57_12020, A8A57_13810.
Step 2: UDP-glucose => Amylose. Reaction R00292. No gene is listed for this step.
Step 3: From the substrate of step 1: D-Glucose 1-phosphate => ADP-glucose. ATP + D-Glucose 1-phosphate <=> Diphosphate + ADP-glucose (R00948, EC 2.7.7.27). Catalysed by glucose-1-phosphate adenylyltransferase: A8A57_19970.
Step 4: ADP-glucose => Amylose. ADP-glucose + Amylose <=> ADP + Amylose (R02421, EC 2.4.1.21). Catalysed by starch synthase: A8A57_19965.
Step 5: Amylose <=> Starch (R02110, EC 2.4.1.18). Catalysed by 1,4-alpha-glucan branching enzyme: A8A57_19980.

[Glycogen degradation, glycogen => glucose-6P (module M00855, complete in this genome)]
Step 1: Starch => D-Glucose 1-phosphate. Starch + Orthophosphate <=> Amylose + D-Glucose 1-phosphate (R02111, EC 2.4.1.1). Catalysed by glycogen phosphorylase: A8A57_19925, A8A57_19960; 4-alpha-glucanotransferase: A8A57_19920; glycogen debranching enzyme: A8A57_19975.
Step 2: D-Glucose 1-phosphate <=> D-Glucose 6-phosphate (R08639, EC 5.4.2.2). Catalysed by phosphoglucomutase: A8A57_06395.

[Trehalose biosynthesis, D-glucose-1P => trehalose (module M00565, partly present)]
Step 1: D-Glucose 1-phosphate => ADP-glucose. Reaction R00948 (A8A57_19970), as in step 3 of module M00854.
Step 2: ADP-glucose => Amylose. Reaction R02421 (A8A57_19965), as in step 4 of module M00854.
Step 3: Amylose => Starch. Reaction R02110 (A8A57_19980), as in step 5 of module M00854.
Step 4: Starch => Maltodextrin. Reaction R11261. No gene is listed for this step.
Step 5: Maltodextrin <=> 1-alpha-D-[(1->4)-alpha-D-Glucosyl](n-1)-alpha-D-glucopyranoside (R01824, EC 5.4.99.15). Catalysed by (1->4)-alpha-D-glucan 1-alpha-D-glucosylmutase: A8A57_10950.
Step 6: 1-alpha-D-[(1->4)-alpha-D-Glucosyl](n-1)-alpha-D-glucopyranoside => alpha,alpha-Trehalose. 1-alpha-D-[(1->4)-alpha-D-Glucosyl](n-1)-alpha-D-glucopyranoside + H2O <=> alpha,alpha-Trehalose + Maltodextrin (R11256, EC 3.2.1.141). Catalysed by maltooligosyltrehalose trehalohydrolase: A8A57_10955.

[Further reactions]
  D-Glucose => D-Glucose 6-phosphate. ATP + D-Glucose <=> ADP + D-Glucose 6-phosphate (R00299, EC 2.7.1.2). Catalysed by glucokinase: A8A57_15045.
  alpha,alpha-Trehalose => D-Glucose. alpha,alpha-Trehalose + H2O <=> 2 D-Glucose (R00010, EC 3.2.1.28). Catalysed by alpha,alpha-trehalase: treA (A8A57_12255), treF (A8A57_20400).
  beta-D-Glucose 1-phosphate <=> D-Glucose 6-phosphate (R11310, EC 5.4.2.6). Catalysed by beta-phosphoglucomutase: A8A57_11570.
  D-Glucose 6-phosphate <=> D-Fructose 6-phosphate (R00771, EC 5.3.1.9). Catalysed by glucose-6-phosphate isomerase: A8A57_01375; glucose-6-phosphate isomerase, archaeal: A8A57_03375, A8A57_03380.
  UDP-glucose + D-Glucose 6-phosphate => alpha,alpha'-Trehalose 6-phosphate. UDP-glucose + alpha-D-Glucose 6-phosphate <=> UDP + alpha,alpha'-Trehalose 6-phosphate (R02737, EC 2.4.1.15). Catalysed by trehalose 6-phosphate synthase: A8A57_13145.
  alpha,alpha'-Trehalose 6-phosphate => D-Glucose + D-Glucose 6-phosphate. H2O + alpha,alpha'-Trehalose 6-phosphate <=> D-Glucose + D-Glucose 6-phosphate (R00837, EC 3.2.1.122, 3.2.1.93). Catalysed by trehalose-6-phosphate hydrolase: A8A57_02490, A8A57_09160; maltose-6'-phosphate glucosidase: A8A57_00320, A8A57_15575.
  alpha,alpha'-Trehalose 6-phosphate => alpha,alpha-Trehalose. alpha,alpha'-Trehalose 6-phosphate + H2O <=> alpha,alpha-Trehalose + Orthophosphate (R02778, EC 3.1.3.12). Catalysed by trehalose 6-phosphate phosphatase: A8A57_13150.
  alpha,alpha-Trehalose => alpha,alpha'-Trehalose 6-phosphate. alpha,alpha-Trehalose + Protein N(pi)-phospho-L-histidine <=> alpha,alpha'-Trehalose 6-phosphate + Protein histidine (R02780, EC 2.7.1.201). Catalysed by sugar PTS system EIIA component: A8A57_15205; trehalose PTS system EIIBC or EIIBCA component: A8A57_02495.
  Cellobiose => D-Glucose. Cellobiose + H2O <=> 2 D-Glucose (R00306, EC 3.2.1.21). Catalysed by beta-glucosidase: A8A57_14215.
  Cellobiose => 6-Phospho-beta-D-glucosyl-(1,4)-D-glucose. Protein N(pi)-phospho-L-histidine + Cellobiose <=> Protein histidine + 6-Phospho-beta-D-glucosyl-(1,4)-D-glucose (R11172, EC 2.7.1.205). Catalysed by cellobiose PTS system EIIA component: A8A57_00440, A8A57_01210, A8A57_08950; cellobiose PTS system EIIB component: A8A57_00455, A8A57_01215, A8A57_08940; cellobiose PTS system EIIC component: A8A57_00450, A8A57_03050, A8A57_04750, A8A57_06665, A8A57_07030, A8A57_08945, A8A57_15385, A8A57_17030.
  6-Phospho-beta-D-glucosyl-(1,4)-D-glucose => D-Glucose 6-phosphate + D-Glucose. 6-Phospho-beta-D-glucosyl-(1,4)-D-glucose + H2O <=> D-Glucose + D-Glucose 6-phosphate (R00839, EC 3.2.1.86). Catalysed by 6-phospho-beta-glucosidase: A8A57_04745, A8A57_08960; 6-phospho-beta-glucosidase: A8A57_00445, A8A57_07025, A8A57_15415, A8A57_16520, A8A57_17025, A8A57_17220.
  Cellodextrin => Cellobiose + D-Glucose. Cellodextrin + (n-2) H2O <=> (n-2) D-Glucose + Cellobiose (R02887, EC 3.2.1.21). Catalysed by beta-glucosidase: A8A57_14215.
  Starch <=> Dextrin + Maltose (R02112, EC 3.2.1.1). Catalysed by alpha-amylase: A8A57_00950, A8A57_13385.
  Maltose => D-Glucose. Maltose + H2O <=> 2 D-Glucose (R00028, EC 3.2.1.20). Catalysed by alpha-glucosidase: A8A57_04610, A8A57_07055.
  Maltose => Maltose 6'-phosphate. Protein N(pi)-phospho-L-histidine + Maltose <=> Protein histidine + Maltose 6'-phosphate (R04111, EC 2.7.1.208). Catalysed by alpha-glucoside PTS system EIICB component: A8A57_00315; sugar PTS system EIIA component: A8A57_15205; maltose/glucose PTS system EIICB component: A8A57_08800, A8A57_09615, A8A57_15570, A8A57_16750.
  Maltose 6'-phosphate => D-Glucose + D-Glucose 6-phosphate. H2O + Maltose 6'-phosphate <=> D-Glucose + D-Glucose 6-phosphate (R00838, EC 3.2.1.122). Catalysed by maltose-6'-phosphate glucosidase: A8A57_00320, A8A57_15575.
  Maltose => D-Glucose + Amylose. Amylose + n D-Glucose <=> n Maltose (R05196, EC 2.4.1.25). Catalysed by 4-alpha-glucanotransferase: A8A57_19920.
  Maltodextrin => Maltose. Maltodextrin + H2O <=> Maltose (R11262, EC 3.2.1.1). Catalysed by alpha-amylase: A8A57_00950, A8A57_13385.
  Sucrose => D-Glucose + D-Fructose. Sucrose + H2O <=> D-Fructose + D-Glucose (R00801, EC 3.2.1.20). Catalysed by alpha-glucosidase: A8A57_04610, A8A57_07055.
  D-Fructose => D-Fructose 6-phosphate. ATP + D-Fructose <=> ADP + D-Fructose 6-phosphate (R00760, EC 2.7.1.4). Catalysed by fructokinase: A8A57_04575.
  UDP-glucose => Cellulose. UDP-glucose + Cellulose <=> UDP + Cellulose (R02889, EC 2.4.1.12). Catalysed by cellulose synthase (UDP-forming): bcsA (A8A57_20490).
  beta-D-Glucoside => D-Glucose. beta-D-Glucoside + H2O <=> D-Glucose + ROH (R03527, EC 3.2.1.21). Catalysed by beta-glucosidase: A8A57_14215.

[Modules complete in this genome]
  Glycogen degradation, glycogen => glucose-6P (M00855)
  Glycogen biosynthesis, glucose-1P => glycogen/starch (M00854)
